Sec pathway in Anaerolinea thermophila UNI-1

Genome GCF_000199675.1 (Chloroflexota); 7 of 9 orthologous groups present.

- SecA, Preprotein translocase subunit SecA (COG0653): ANT_RS18015 (WP_013560910.1, 1362 aa)
- SecE, Preprotein translocase subunit SecE (COG0690): ANT_RS17050 (WP_013560303.1, 108 aa)
- SecG, Protein translocase subunit SecG (COG1314): ANT_RS05665 (WP_013559553.1, 73 aa)
- SecY, Preprotein translocase subunit SecY (COG0201): ANT_RS05115 (WP_013559449.1, 448 aa)
- Srp, Signal recognition particle GTPase Srp/Ffh (COG0541): ANT_RS08035 (WP_013560011.1, 440 aa)
- FtsY, Signal recognition particle GTPase FtsY (COG0552): ANT_RS08345 (WP_013560069.1, 306 aa)
- YidC, Membrane protein insertase Oxa1/YidC/SpoIIIJ (COG0706): ANT_RS11435 (WP_013560683.1, 276 aa)
Not found in this genome: SecB (COG1952), Oxa1 (COG1422)
